Organism: Nitrosomonas stercoris. Proteins placed by automatic annotation (unreviewed entries).

Member: UDP-glucose 4-epimerase (EC 5.1.3.2). Genes: Nstercoris_01860 (A0A4Y1YP46)
  UDP-alpha-D-glucose = UDP-alpha-D-galactose [RHEA:22168]

Pathway: galactose metabolism (carbohydrate metabolism) in Nitrosomonas stercoris.
